# Arginine and proline metabolism - Mus pahari (shrew mouse)
KEGG pathway mpah00330
Organism: Mus pahari (shrew mouse) (Eukaryotes > Animals > Mammals > Rodents)
Genes are placed on KEGG's reference pathway by orthology. The organism may not use every step.
Class: Metabolism > Amino acid metabolism

Proline metabolism (module M00972, complete in this genome):
Step 1: L-Ornithine <=> L-Glutamate 5-semialdehyde. L-Ornithine + 2-Oxoglutarate <=> L-Glutamate 5-semialdehyde + L-Glutamate (R00667, EC 2.6.1.13). Catalysed by ornithine--oxo-acid transaminase: Oat (110321867).
Step 2: L-Glutamate 5-semialdehyde <=> (S)-1-Pyrroline-5-carboxylate. L-Glutamate 5-semialdehyde <=> (S)-1-Pyrroline-5-carboxylate + H2O (R03314). Non-enzymatic.
Step 3: (S)-1-Pyrroline-5-carboxylate <=> L-Proline. L-Proline + NAD+ <=> (S)-1-Pyrroline-5-carboxylate + NADH + H+ (R01248, EC 1.5.1.2). Catalysed by pyrroline-5-carboxylate reductase: Pycr2 (110321594), Pycr1 (110332161), Pycr3 (110334969). Alternatively: L-Proline + NADP+ <=> (S)-1-Pyrroline-5-carboxylate + NADPH + H+ (R01251, EC 1.5.1.2). Catalysed by pyrroline-5-carboxylate reductase: Pycr2, Pycr1, Pycr3.
Step 4: L-Proline => (S)-1-Pyrroline-5-carboxylate. L-Proline + Quinone <=> (S)-1-Pyrroline-5-carboxylate + Hydroquinone (R01253, EC 1.5.5.2). Catalysed by proline dehydrogenase: Prodh (110329890).

Creatine pathway (module M00047, complete in this genome):
Step 1: L-Arginine <=> Guanidinoacetate. L-Arginine + Glycine <=> L-Ornithine + Guanidinoacetate (R00565, EC 2.1.4.1). Catalysed by glycine amidinotransferase: Gatm (110318211).
Step 2: Guanidinoacetate => Creatine. S-Adenosyl-L-methionine + Guanidinoacetate <=> S-Adenosyl-L-homocysteine + Creatine (R01883, EC 2.1.1.2). Catalysed by guanidinoacetate N-methyltransferase: Gamt (110326803).
Step 3: Creatine => Phosphocreatine. ATP + Creatine <=> ADP + Phosphocreatine (R01881, EC 2.7.3.2). Catalysed by creatine kinase: Ckmt1a (110317675), Ckb (110324177), Ckmt2 (110329043), Ckm (110336728).
Step 4: Phosphocreatine => Creatinine. Phosphocreatine <=> Creatinine + Orthophosphate (R07420). Non-enzymatic.

Proline biosynthesis, glutamate => proline (module M00015, complete in this genome):
Step 1: L-Glutamate => L-Glutamyl 5-phosphate. ATP + L-Glutamate <=> ADP + L-Glutamyl 5-phosphate (R00239, EC 2.7.2.11). Catalysed by delta-1-pyrroline-5-carboxylate synthetase: Aldh18a1 (110338028).
Step 2: L-Glutamyl 5-phosphate => L-Glutamate 5-semialdehyde. L-Glutamate 5-semialdehyde + Orthophosphate + NADP+ <=> L-Glutamyl 5-phosphate + NADPH + H+ (R03313, EC 1.2.1.41). Catalysed by delta-1-pyrroline-5-carboxylate synthetase: Aldh18a1.
Step 3: L-Glutamate 5-semialdehyde <=> (S)-1-Pyrroline-5-carboxylate. L-Glutamate 5-semialdehyde <=> (S)-1-Pyrroline-5-carboxylate + H2O (R03314). Non-enzymatic.
Step 4: (S)-1-Pyrroline-5-carboxylate <=> L-Proline. Reaction R01251 (Pycr2, Pycr1, Pycr3), as in step 3 of module M00972.

Polyamine biosynthesis, arginine => ornithine => putrescine (module M00134, complete in this genome):
Step 1: L-Arginine => L-Ornithine. L-Arginine + H2O <=> L-Ornithine + Urea (R00551, EC 3.5.3.1). Catalysed by arginase: Arg2 (110324272), Arg1 (110338268).
Step 2: L-Ornithine => Putrescine. L-Ornithine <=> Putrescine + CO2 (R00670, EC 4.1.1.17). Catalysed by ornithine decarboxylase: 110320145, 110323716, Odc1 (110324234).

GABA biosynthesis, eukaryotes, putrescine => GABA (module M00135, complete in this genome):
Step 1: Putrescine => N-Acetylputrescine. Reaction R01156. No gene is listed for this step.
Step 2: N-Acetylputrescine => N4-Acetylaminobutanal. N-Acetylputrescine + H2O + Oxygen <=> N4-Acetylaminobutanal + Ammonia + Hydrogen peroxide (R04025, EC 1.4.3.4). Catalysed by monoamine oxidase: Maoa (110313452), Maob (110313782).
Step 3: N4-Acetylaminobutanal => 4-Acetamidobutanoate. N4-Acetylaminobutanal + NAD+ + H2O <=> 4-Acetamidobutanoate + NADH + H+ (R05050, EC 1.2.1.3). Catalysed by aldehyde dehydrogenase (NAD+): Aldh2 (110313054), Aldh1b1 (110323147), 110331656; aldehyde dehydrogenase family 9 member A1: Aldh9a1 (110321543); aldehyde dehydrogenase family 7 member A1: Aldh7a1 (110333007).
Step 4: 4-Acetamidobutanoate => 4-Aminobutanoate. Reaction R01987. No gene is listed for this step.

Polyamine biosynthesis, arginine => agmatine => putrescine => spermidine (module M00133, partly present):
Step 1: L-Arginine => Agmatine. L-Arginine <=> Agmatine + CO2 (R00566, EC 4.1.1.19). Catalysed by arginine decarboxylase: Azin2 (110323207).
Step 2: Agmatine => Putrescine. Agmatine + H2O <=> Putrescine + Urea (R01157, EC 3.5.3.11). Catalysed by agmatinase: Agmat (110323723).
Step 3: New starting compound: S-Adenosyl-L-methionine => S-Adenosylmethioninamine. S-Adenosyl-L-methionine + H+ <=> S-Adenosylmethioninamine + CO2 (R00178, EC 4.1.1.50). Catalysed by S-adenosylmethionine decarboxylase: 110315954, Amd1 (110326722).
Step 4: S-Adenosylmethioninamine + Putrescine => Spermidine. S-Adenosylmethioninamine + Putrescine <=> 5'-Methylthioadenosine + Spermidine (R01920, EC 2.5.1.16). Catalysed by spermidine synthase: Srm (110323142).

Further reactions:
* L-Glutamate 5-semialdehyde => L-Glutamate. L-Glutamate 5-semialdehyde + NADP+ + H2O <=> L-Glutamate + NADPH + H+ (R13148, EC 1.2.1.88). Catalysed by 1-pyrroline-5-carboxylate dehydrogenase: Aldh4a1 (110322887).
* L-Arginine => N(omega)-Hydroxyarginine. L-Arginine + Oxygen + NADPH + H+ <=> N(omega)-Hydroxyarginine + NADP+ + H2O (R00558, EC 1.14.13.39). Catalysed by nitric-oxide synthase, brain: Nos1 (110312876); nitric-oxide synthase, inducible: Nos2 (110331408); nitric-oxide synthase, endothelial: Nos3 (110315110).
* N(omega)-Hydroxyarginine => Nitric oxide. NADPH + 2 N(omega)-Hydroxyarginine + 2 Oxygen + H+ <=> NADP+ + 2 Nitric oxide + 2 L-Citrulline + 2 H2O (R00111, EC 1.14.13.39). Catalysed by nitric-oxide synthase, brain: Nos1; nitric-oxide synthase, inducible: Nos2; nitric-oxide synthase, endothelial: Nos3.
* 4-Guanidinobutanoate <=> 4-Aminobutanoate. 4-Guanidinobutanoate + H2O <=> 4-Aminobutanoate + Urea (R01990, EC 3.5.3.7). Catalysed by taurocyamine/4-guanidinobutanoate/3-guanidinopropanoate hydrolase: Agmat.
* 4-Aminobutanoate => 4-Guanidinobutanoate. L-Arginine + 4-Aminobutanoate <=> L-Ornithine + 4-Guanidinobutanoate (R01989, EC 2.1.4.1). Catalysed by glycine amidinotransferase: Gatm.
* 4-Aminobutanoate <=> Homocarnosine. ATP + L-Histidine + 4-Aminobutanoate <=> ADP + Orthophosphate + Homocarnosine (R01991, EC 6.3.2.11). Catalysed by carnosine synthase: Carns1 (110336527).
* 4-Aminobutanoate => Homocarnosine. Homocarnosine + H2O <=> 4-Aminobutanoate + L-Histidine (R01992, EC 3.4.13.18, 3.4.13.20). Catalysed by beta-Ala-His dipeptidase: Cndp1 (110333472); cytosolic nonspecific dipeptidase: Cndp2 (110332928).
* Putrescine => 4-Aminobutyraldehyde. Putrescine + Oxygen + H2O <=> 4-Aminobutyraldehyde + Ammonia + Hydrogen peroxide (R01151, EC 1.4.3.22). Catalysed by diamine oxidase: 110317089, 110317172, 110316605, 110316610.
* 4-Aminobutyraldehyde => 4-Aminobutanoate. 4-Aminobutyraldehyde + NADP+ + H2O <=> 4-Aminobutanoate + NADPH + H+ (R01986, EC 1.2.1.3). Catalysed by aldehyde dehydrogenase (NAD+): Aldh2, Aldh1b1, 110331656; aldehyde dehydrogenase family 9 member A1: Aldh9a1; aldehyde dehydrogenase family 7 member A1: Aldh7a1.
* 4-Aminobutyraldehyde => 4-Aminobutanoate. 4-Aminobutyraldehyde + NAD+ + H2O <=> 4-Aminobutanoate + NADH + H+ (R02549, EC 1.2.1.3). Catalysed by aldehyde dehydrogenase (NAD+): Aldh2, Aldh1b1, 110331656; aldehyde dehydrogenase family 9 member A1: Aldh9a1; aldehyde dehydrogenase family 7 member A1: Aldh7a1.
* Putrescine => N-Acetylputrescine. Acetyl-CoA + Putrescine <=> CoA + N-Acetylputrescine (R01154, EC 2.3.1.57). Catalysed by diamine N-acetyltransferase: Sat1 (110313503), Sat2 (110332402).
* S-Adenosylmethioninamine + Spermidine => Spermine. S-Adenosylmethioninamine + Spermidine <=> 5'-Methylthioadenosine + Spermine (R02869, EC 2.5.1.22). Catalysed by spermine synthase: 110326795, Sms (110313434).
* Spermine => Spermidine. Spermine + Oxygen + H2O <=> Spermidine + 3-Aminopropanal + Hydrogen peroxide (R09076, EC 1.5.3.16). Catalysed by spermine oxidase: Smox (110317651).
* L-Glutamate 5-semialdehyde => L-Glutamate. L-Glutamate 5-semialdehyde + NAD+ + H2O <=> L-Glutamate + NADH + H+ (R00245, EC 1.2.1.88). Catalysed by 1-pyrroline-5-carboxylate dehydrogenase: Aldh4a1.
* (S)-1-Pyrroline-5-carboxylate => L-Glutamate. (S)-1-Pyrroline-5-carboxylate + NAD+ + 2 H2O <=> L-Glutamate + NADH + H+ (R00707, EC 1.2.1.88). Catalysed by 1-pyrroline-5-carboxylate dehydrogenase: Aldh4a1.
* L-Proline => Hydroxyproline. L-Proline + 2-Oxoglutarate + Oxygen <=> Hydroxyproline + Succinate + CO2 (R01252, EC 1.14.11.2). Catalysed by prolyl 4-hydroxylase: P4ha1 (110326222), P4ha2 (110331503), P4ha3 (110324263).
* Hydroxyproline => L-1-Pyrroline-3-hydroxy-5-carboxylate. Hydroxyproline + Quinone <=> L-1-Pyrroline-3-hydroxy-5-carboxylate + Hydroquinone (R03295, EC 1.5.5.3). Catalysed by hydroxyproline dehydrogenase: Prodh2 (110335390).
* L-1-Pyrroline-3-hydroxy-5-carboxylate => Hydroxyproline. Hydroxyproline + NAD+ <=> L-1-Pyrroline-3-hydroxy-5-carboxylate + NADH + H+ (R03291, EC 1.5.1.2). Catalysed by pyrroline-5-carboxylate reductase: Pycr2, Pycr1, Pycr3.
* L-1-Pyrroline-3-hydroxy-5-carboxylate => Hydroxyproline. Hydroxyproline + NADP+ <=> L-1-Pyrroline-3-hydroxy-5-carboxylate + NADPH + H+ (R03293, EC 1.5.1.2). Catalysed by pyrroline-5-carboxylate reductase: Pycr2, Pycr1, Pycr3.
* L-4-Hydroxyglutamate semialdehyde => L-erythro-4-Hydroxyglutamate. L-erythro-4-Hydroxyglutamate + NADH + H+ <=> L-4-Hydroxyglutamate semialdehyde + NAD+ + H2O (R05051, EC 1.2.1.88). Catalysed by 1-pyrroline-5-carboxylate dehydrogenase: Aldh4a1.
* L-erythro-4-Hydroxyglutamate => (4R)-4-Hydroxy-2-oxoglutarate. L-erythro-4-Hydroxyglutamate + 2-Oxoglutarate <=> (4R)-4-Hydroxy-2-oxoglutarate + L-Glutamate (R05052, EC 2.6.1.1). Catalysed by aspartate aminotransferase, cytoplasmic: Got1 (110321548), Got1l1 (110337126); aspartate aminotransferase, mitochondrial: Got2 (110337421).
* (4R)-4-Hydroxy-2-oxoglutarate => Glyoxylate + Pyruvate. (4R)-4-Hydroxy-2-oxoglutarate <=> Pyruvate + Glyoxylate (R00471, EC 4.1.3.16). Catalysed by 4-hydroxy-2-oxoglutarate aldolase: Hoga1 (110333903).
* L-1-Pyrroline-3-hydroxy-5-carboxylate => L-erythro-4-Hydroxyglutamate. L-1-Pyrroline-3-hydroxy-5-carboxylate + NAD+ + 2 H2O <=> L-erythro-4-Hydroxyglutamate + NADH + H+ (R04444, EC 1.2.1.88). Catalysed by 1-pyrroline-5-carboxylate dehydrogenase: Aldh4a1.
* L-1-Pyrroline-3-hydroxy-5-carboxylate => L-erythro-4-Hydroxyglutamate. L-1-Pyrroline-3-hydroxy-5-carboxylate + NADP+ + 2 H2O <=> L-erythro-4-Hydroxyglutamate + NADPH + H+ (R04445, EC 1.2.1.88). Catalysed by 1-pyrroline-5-carboxylate dehydrogenase: Aldh4a1.
* D-Proline => 1-Pyrroline-2-carboxylate. D-Proline + Oxygen <=> 1-Pyrroline-2-carboxylate + Hydrogen peroxide (R02894, EC 1.4.3.3). Catalysed by D-amino-acid oxidase: Dao (110312952).
* Peptide => L-Proline. Peptide + H2O <=> L-Proline + Peptide (R00135, EC 3.4.11.5). Catalysed by cytosol aminopeptidase: Lap3 (110330274).
* trans-3-Hydroxy-L-proline => 1-Pyrroline-2-carboxylate. trans-3-Hydroxy-L-proline <=> 1-Pyrroline-2-carboxylate + H2O (R04374, EC 4.2.1.77). Catalysed by trans-L-3-hydroxyproline dehydratase: L3hypdh (110324746).

Modules complete in this genome:
* Polyamine biosynthesis, arginine => ornithine => putrescine (M00134)
* GABA biosynthesis, eukaryotes, putrescine => GABA (M00135)
* Creatine pathway (M00047)
* Proline biosynthesis, glutamate => proline (M00015)
* Proline degradation, proline => glutamate (M00970)
* Proline metabolism (M00972)
